Gut microbiome atlas model msp_0302: Biosynthesis of 12-, 14- and 16-membered macrolides
Organism: unclassified Clostridiales 2 (metagenomic species pangenome msp_0302)
16 reactions.
The model file names no subsystems; reactions are grouped by the subsystem or pathway that their identifiers have in BiGG, VMH, KEGG or MetaCyc, so a group may be only a fragment of its pathway.

1. rxn04345, EC 2.4.1.-
   dTDP-L-oleandrose + Avermectin B2a aglycone <-> dTDP + Avermectin B2a monosaccharide  (cytosol)

2. rxn04346, EC 2.4.1.-
   dTDP-L-oleandrose + Avermectin B2a monosaccharide <-> dTDP + Avermectin B2a  (cytosol)

3. rxn04347, EC 2.4.1.-
   dTDP-L-oleandrose + Avermectin A2a aglycone <-> dTDP + Avermectin A2a monosaccharide  (cytosol)

4. rxn04348, EC 2.4.1.-
   dTDP-L-oleandrose + Avermectin A2a monosaccharide <-> dTDP + Avermectin A2a  (cytosol)

5. rxn04349, EC 2.4.1.-
   dTDP-L-oleandrose + Avermectin B1a aglycone <-> dTDP + Avermectin B1a monosaccharide  (cytosol)

6. rxn04350, EC 2.4.1.-
   dTDP-L-oleandrose + Avermectin B1a monosaccharide <-> dTDP + Avermectin B1a  (cytosol)

7. rxn04351, EC 2.4.1.-
   dTDP-L-oleandrose + Avermectin A1a aglycone <-> dTDP + Avermectin A1a monosaccharide  (cytosol)

8. rxn04352, EC 2.4.1.-
   dTDP-L-oleandrose + Avermectin A1a monosaccharide <-> dTDP + Avermectin A1a  (cytosol)

9. rxn04353, EC 2.4.1.-
   dTDP-L-oleandrose + Avermectin B2b aglycone <-> dTDP + Avermectin B2b monosaccharide  (cytosol)

10. rxn04354, EC 2.4.1.-
   dTDP-L-oleandrose + Avermectin B2b monosaccharide <-> dTDP + Avermectin B2b  (cytosol)

11. rxn04355, EC 2.4.1.-
   dTDP-L-oleandrose + Avermectin A2b aglycone <-> dTDP + Avermectin A2b monosaccharide  (cytosol)

12. rxn04356, EC 2.4.1.-
   dTDP-L-oleandrose + Avermectin A2b monosaccharide <-> dTDP + Avermectin A2b  (cytosol)

13. rxn04357, EC 2.4.1.-
   dTDP-L-oleandrose + Avermectin B1b aglycone <-> dTDP + Avermectin B1b monosaccharide  (cytosol)

14. rxn04358, EC 2.4.1.-
   dTDP-L-oleandrose + Avermectin B1b monosaccharide <-> dTDP + Avermectin B1b  (cytosol)

15. rxn04359, EC 2.4.1.-
   dTDP-L-oleandrose + Avermectin A1b aglycone <-> dTDP + Avermectin A1b monosaccharide  (cytosol)

16. rxn04360, EC 2.4.1.-
   dTDP-L-oleandrose + Avermectin A1b monosaccharide <-> dTDP + Avermectin A1b  (cytosol)